# Galactose metabolism - Silvanigrella aquatica
KEGG pathway saqi00052
Organism: Silvanigrella aquatica (Prokaryotes > Bacteria > Bdellovibrionota > Silvanigrella)
The steps and any description are KEGG's general ones. This genome's genes are matched to them by orthology.
Class: Metabolism > Carbohydrate metabolism

Reactions:
  UDP-alpha-D-galactose <=> UDP-glucose. UDP-glucose <=> UDP-alpha-D-galactose (R00291, EC 5.1.3.2). Catalysed by UDP-glucose 4-epimerase: AXG55_10040, AXG55_11940, AXG55_11960, AXG55_12020, AXG55_13615.
  D-Tagatose 6-phosphate <=> D-Tagatose 1,6-bisphosphate. D-Tagatose 6-phosphate + ATP <=> D-Tagatose 1,6-bisphosphate + ADP (R03236, EC 2.7.1.11). Catalysed by 6-phosphofructokinase 1: AXG55_02845; ATP-dependent phosphofructokinase / diphosphate-dependent phosphofructokinase: AXG55_09425.
  D-Tagatose 6-phosphate <=> D-Tagatose 1,6-bisphosphate. CTP + D-Tagatose 6-phosphate <=> CDP + D-Tagatose 1,6-bisphosphate (R03237, EC 2.7.1.11). Catalysed by 6-phosphofructokinase 1: AXG55_02845.
  D-Tagatose 6-phosphate <=> D-Tagatose 1,6-bisphosphate. UTP + D-Tagatose 6-phosphate <=> UDP + D-Tagatose 1,6-bisphosphate (R03238, EC 2.7.1.11). Catalysed by 6-phosphofructokinase 1: AXG55_02845.
  D-Tagatose 6-phosphate <=> D-Tagatose 1,6-bisphosphate. ITP + D-Tagatose 6-phosphate <=> IDP + D-Tagatose 1,6-bisphosphate (R03239, EC 2.7.1.11). Catalysed by 6-phosphofructokinase 1: AXG55_02845.
  D-Glucose 1-phosphate <=> alpha-D-Glucose 6-phosphate (R00959, EC 5.4.2.2). Catalysed by phosphoglucomutase: AXG55_03800.
